Fatty Acid Degradation in Williamsia herbipolensis ARP1
Subsystem of EMBL GEMs Williamsia herbipolensis ARP1, a genome-scale metabolic model of Williamsia herbipolensis ARP1. It holds 3 reactions and 9 genes.
The model file names no subsystems; reactions are grouped by the subsystem or pathway that their identifiers have in BiGG, VMH, KEGG or MetaCyc, so a group may be only a fragment of its pathway.

1. Acyl-CoA dehydrogenase (butanoyl-CoA), EC 1.3.99.2
   Crotonoyl-CoA + H+ + Nicotinamide adenine dinucleotide - reduced -> Butanoyl-CoA + Nicotinamide adenine dinucleotide  (cytosol)
   Genes: WP_045822159.1 or WP_045822860.1 or WP_045824027.1 or WP_045824323.1 or WP_045824773.1 or WP_045824961.1

2. Acyl-CoA dehydrogenase (hexanoyl-CoA), EC 1.3.1.44
   H+ + Trans-Hex-2-enoyl-CoA + Nicotinamide adenine dinucleotide - reduced -> Hexanoyl-CoA (n-C6:0CoA) + Nicotinamide adenine dinucleotide  (cytosol)
   Genes: WP_045822159.1 or WP_045822860.1 or WP_045824027.1

3. Fatty acid  CoA ligase  tetradecanoate
   ATP + Coenzyme A + Tetradecanoate (n-C14:0) -> AMP + Diphosphate + Tetradecanoyl-CoA (n-C14:0CoA)  (cytosol)
   Genes: WP_045821659.1 or WP_045821925.1 or WP_082080374.1

Genes: WP_045822159.1, WP_045822860.1, WP_045824027.1, WP_045824323.1, WP_045824773.1, WP_045824961.1, WP_045821659.1, WP_045821925.1, WP_082080374.1